Organism: Trichophyton equinum CBS 127.97. Proteins placed by automatic annotation (unreviewed entries).

Sub-pathway: lanosterol from farnesyl diphosphate
Step 2 of 3: squalene monooxygenase (EC 1.14.14.17). Genes: TEQG_06264 (F2PZ74)
  squalene + reduced [NADPH--hemoprotein reductase] + O2 = (S)-2,3-epoxysqualene + oxidized [NADPH--hemoprotein reductase] + H2O + H(+) [RHEA:25282]

Pathway: lanosterol biosynthesis (terpene metabolism) in Trichophyton equinum CBS 127.97.
